Drug metabolism - other enzymes in unclassified Pseudoflavonifractor (metagenomic species pangenome msp_0701)
Subsystem of Gut microbiome atlas model msp_0701, a genome-scale metabolic model of unclassified Pseudoflavonifractor (metagenomic species pangenome msp_0701). It holds 10 reactions.
The model file names no subsystems; reactions are grouped by the subsystem or pathway that their identifiers have in BiGG, VMH, KEGG or MetaCyc, so a group may be only a fragment of its pathway.

reaction | equation | compartment | EC | gene rule | PMID
rxn11749: 5'-deoxy-5-fluorocytidine aminohydrolase | NH3 + Doxifluridine → H2O + H+ + 5'-Deoxy-5-fluorocytidine | cytosol | 3.5.4.5 | - | -
rxn11757: 5-fluorouridine:phosphate alpha-D-ribosyltransferase | Ribose 1-phosphate + 5-FU ⇌ Phosphate + H+ + 5-Fluorouridine | cytosol | 2.4.2.3 | - | -
rxn11760: ATP:5-fluorouridine 5'-phosphotransferase | ATP + 5-Fluorouridine ⇌ ADP + 5-Fluorouridine monophosphate | cytosol | 2.7.1.48 | - | -
rxn11759: 5-fluorouridine monophosphate:diphosphate | PRPP + 5-FU → PPi + 5-Fluorouridine monophosphate | cytosol | 2.4.2.10 | - | -
rxn11761: ATP:5-fluorodeoxyuridine 5'-phosphotransferase | ATP + Floxuridine → ADP + 5-Fluorodeoxyuridine monophosphate | cytosol | 2.7.1.21 | - | -
rxn11765: 6-thioinosine 5'-monophosphate:diphosphate | PRPP + Mercaptopurine ⇌ PPi + 6-Thioinosine 5'-monophosphate | cytosol | 2.4.2.8 | - | -
rxn11768: 6-thioinosine 5'-monophosphate:NAD+ oxidoreductase | H2O + NAD + 6-Thioinosine 5'-monophosphate ⇌ NADH + H+ + 6-Thioxanthine 5'-monophosphate | cytosol | 1.1.1.205 | - | -
rxn11766: 6-methylthiopurine 5'-monophosphate ribonucleotide:diphosphate | PRPP + 6-Methylmercaptopurine → PPi + 6-Methylthioinosine-5'-monophosphate | cytosol | 2.4.2.8 | - | -
rxn11773: 6-thioguanosine monophosphate:diphosphate | PRPP + Thioguanine ⇌ PPi + 6-Thioguanosine monophosphate | cytosol | 2.4.2.8 | - | -
rxn11772: 6-thioxanthine 5'-monophosphate:L-glutamine amido-ligase | PPi + AMP + L-Glutamate + H+ + 6-Thioguanosine monophosphate → H2O + ATP + L-Glutamine + 6-Thioxanthine 5'-monophosphate | cytosol | 6.3.5.2 | - | -